AGORA2 Parabacteroides distasonis ERR2221168: Starch and sucrose metabolism
Organism: Parabacteroides distasonis ERR2221168
23 reactions and 16 genes.
Reactions are grouped by the subsystem they have in other AGORA2 strains.

1. Alpha-Amylase, Extracellular (Strch1 -> Strch2), periplasmatic
   8 Water + starch, structure 1 (1,6-{7[1,4-Glc], 4[1,4-Glc]}) → 8 D-glucose + starch, structure 2 (1,6-{2[1,4-Glc], [1,4-Glc]})  (periplasm)

2. Oligo-1, 6-Glucosidase (Strch2 ->Strch3), Extracellular, periplasmatic
   Water + starch, structure 2 (1,6-{2[1,4-Glc], [1,4-Glc]}) → D-glucose + Maltose  (periplasm)

3. 1,4-beta-D-Glucan glucohydrolase, EC 3.2.1.21
   cellobiose + Water → 2 D-glucose  (cytoplasm)
   Genes: ERR2221168.contigs.RAST.CDS.195 or ERR2221168.contigs.RAST.CDS.3708 or ERR2221168.contigs.RAST.CDS.2988 or ERR2221168.contigs.RAST.CDS.196 or ERR2221168.contigs.RAST.CDS.3959

4. beta-glucosidase (methyl-alpha-D-glucoside), EC 3.2.1.21
   Water + alpha-Methyl-D-glucoside ⇌ D-glucose + methanol  (cytoplasm)
   Genes: ERR2221168.contigs.RAST.CDS.196 or ERR2221168.contigs.RAST.CDS.2988 or ERR2221168.contigs.RAST.CDS.3959 or ERR2221168.contigs.RAST.CDS.3708 or ERR2221168.contigs.RAST.CDS.195

5. beta-glucosidase, EC 3.2.1.21
   Water + beta-Methylglucoside ⇌ D-glucose + methanol  (cytoplasm)
   Genes: ERR2221168.contigs.RAST.CDS.2988 or ERR2221168.contigs.RAST.CDS.196 or ERR2221168.contigs.RAST.CDS.3959 or ERR2221168.contigs.RAST.CDS.195 or ERR2221168.contigs.RAST.CDS.3708

6. Maltodextrin glucosidase (dextrin), EC 3.2.1.20
   Dextrin + 5 Water → 6 D-glucose  (cytoplasm)
   Genes: ERR2221168.contigs.RAST.CDS.4241

7. glycogen phosphorylase
   Glycogen + hydrogenphosphate → D-Glucose 1-phosphate  (cytoplasm)
   Genes: ERR2221168.contigs.RAST.CDS.1116 or ERR2221168.contigs.RAST.CDS.1926

8. Glucose-1-phosphate cytidylyltransferase (EC 2.7.7.33)
   CTP + D-Glucose 1-phosphate + proton ⇌ CDPglucose + Diphosphate  (cytoplasm)
   Genes: ERR2221168.contigs.RAST.CDS.1750

9. Isomaltose 6-alpha-D-glucanohydrolase, EC 3.2.1.10
   Water + Isomaltose, Brachiose → 2 D-glucose  (cytoplasm)
   Genes: ERR2221168.contigs.RAST.CDS.4241

10. alpha,alpha-trehalose-phosphate synthase (UDP-forming), EC 2.4.1.15
   D-Glucose 6-phosphate + UDPglucose → proton + alpha,alpha-Trehalose 6-phosphate + UDP  (cytoplasm)
   Genes: ERR2221168.contigs.RAST.CDS.275

11. trehalose-phosphatase, EC 3.1.3.12
   Water + alpha,alpha-Trehalose 6-phosphate → hydrogenphosphate + Trehalose  (cytoplasm)
   Genes: ERR2221168.contigs.RAST.CDS.275

12. Alpha, Alpha-Trehalase, EC 3.2.1.28
   Water + Trehalose → 2 D-glucose  (cytoplasm)
   Genes: ERR2221168.contigs.RAST.CDS.2597

13. Amylomaltase (maltotriose), EC 2.4.1.25
   Maltose + maltotriose → D-glucose + Maltotetraose  (cytoplasm)
   Genes: ERR2221168.contigs.RAST.CDS.2357

14. Amylomaltase (maltotetraose), EC 2.4.1.25
   Maltose + Maltotetraose → D-glucose + maltopentaose  (cytoplasm)
   Genes: ERR2221168.contigs.RAST.CDS.2357

15. Amylomaltase (maltopentaose), EC 2.4.1.25
   Maltose + maltopentaose → D-glucose + Maltohexaose  (cytoplasm)
   Genes: ERR2221168.contigs.RAST.CDS.2357

16. Amylomaltase (maltohexaose), EC 2.4.1.25
   Maltose + Maltohexaose → D-glucose + maltoheptaose  (cytoplasm)
   Genes: ERR2221168.contigs.RAST.CDS.2357

17. Maltodextrin glucosidase (maltoheptaose), EC 3.2.1.1
   Water + maltoheptaose → D-glucose + Maltohexaose  (cytoplasm)
   Genes: ERR2221168.contigs.RAST.CDS.4241

18. Maltodextrin glucosidase (maltohexaose), EC 3.2.1.1
   Water + Maltohexaose → D-glucose + maltopentaose  (cytoplasm)
   Genes: ERR2221168.contigs.RAST.CDS.4241

19. Maltodextrin glucosidase (maltopentaose), EC 3.2.1.1
   Water + maltopentaose → D-glucose + Maltotetraose  (cytoplasm)
   Genes: ERR2221168.contigs.RAST.CDS.4241

20. Maltodextrin glucosidase (maltotetraose), EC 3.2.1.1
   Water + Maltotetraose → D-glucose + maltotriose  (cytoplasm)
   Genes: ERR2221168.contigs.RAST.CDS.4241

21. Maltodextrin Glucosidase (Maltotriose), EC 3.2.1.20
   Water + maltotriose → D-glucose + Maltose  (cytoplasm)
   Genes: ERR2221168.contigs.RAST.CDS.4241

22. Alpha-Glucosidase, EC 3.2.1.20
   Water + Maltose → 2 D-glucose  (cytoplasm)
   Genes: ERR2221168.contigs.RAST.CDS.4241 or ERR2221168.contigs.RAST.CDS.1359 or ERR2221168.contigs.RAST.CDS.820

23. maltose O-acetyltransferase, EC 2.3.1.79
   Acetyl-CoA + Maltose ⇌ Acetyl-maltose + Coenzyme A  (cytoplasm)
   Genes: ERR2221168.contigs.RAST.CDS.3201 or ERR2221168.contigs.RAST.CDS.1340

Genes: ERR2221168.contigs.RAST.CDS.2357, ERR2221168.contigs.RAST.CDS.195, ERR2221168.contigs.RAST.CDS.3708, ERR2221168.contigs.RAST.CDS.2988, ERR2221168.contigs.RAST.CDS.196, ERR2221168.contigs.RAST.CDS.3959, ERR2221168.contigs.RAST.CDS.4241, ERR2221168.contigs.RAST.CDS.1750, ERR2221168.contigs.RAST.CDS.1116, ERR2221168.contigs.RAST.CDS.1926, ERR2221168.contigs.RAST.CDS.1359, ERR2221168.contigs.RAST.CDS.820, ERR2221168.contigs.RAST.CDS.3201, ERR2221168.contigs.RAST.CDS.1340, ERR2221168.contigs.RAST.CDS.275, ERR2221168.contigs.RAST.CDS.2597